A KEGG organism pathway
Organism: Candidatus Competibacteraceae bacterium Lyne_18-Q3-R50-59_BATAC.383_cln (Prokaryotes > Bacteria > other Gammaproteobacteria > unclassified Gammaproteobacteria)
The steps and any description are KEGG's general ones. This genome's genes are matched to them by orthology.
Only part of this genome's gene assignments is listed here.

Reactions:
D-Glucose 1-phosphate => dTDP-glucose. dTTP + D-Glucose 1-phosphate <=> Diphosphate + dTDP-glucose (R02328, EC 2.7.7.24). Catalysed by glucose-1-phosphate thymidylyltransferase: rfbA (IPM89_01405).
dTDP-glucose => dTDP-4-oxo-6-deoxy-D-glucose. dTDP-glucose <=> dTDP-4-oxo-6-deoxy-D-glucose + H2O (R06513, EC 4.2.1.46). Catalysed by dTDP-glucose 4,6-dehydratase: rfbB (IPM89_03120).

The pathway described above: Acarbose and validamycin biosynthesis - Candidatus Competibacteraceae bacterium Lyne_18-Q3-R50-59_BATAC.383_cln
KEGG pathway cbly00525
Class: Metabolism > Biosynthesis of other secondary metabolites
